Arginine biosynthesis - Protaetiibacter intestinalis
KEGG pathway lyd00220
Organism: Protaetiibacter intestinalis (Prokaryotes > Bacteria > Actinomycetota > Protaetiibacter)
Derived from the reference map by orthology, which does not show that the pathway is active here.
Class: Metabolism > Amino acid metabolism

Ornithine-ammonia cycle (module M00978, complete in this genome)
(1) Ammonia => L-Glutamine. ATP + L-Glutamate + Ammonia <=> ADP + Orthophosphate + L-Glutamine (R00253, EC 6.3.1.2). Catalysed by glutamine synthetase: D7I47_02015, D7I47_12455, glnA (D7I47_12485).
(2) L-Glutamine => Carbamoyl phosphate. 2 ATP + L-Glutamine + HCO3- + H2O <=> 2 ADP + Orthophosphate + L-Glutamate + Carbamoyl phosphate (R00575, EC 6.3.5.5). Catalysed by carbamoyl-phosphate synthase large subunit: D7I47_06595, D7I47_13105; carbamoyl-phosphate synthase small subunit: D7I47_13110.
(3) Carbamoyl phosphate => L-Citrulline. Carbamoyl phosphate + L-Ornithine <=> Orthophosphate + L-Citrulline (R01398, EC 2.1.3.3). Catalysed by ornithine carbamoyltransferase: argF (D7I47_14540).
(4) L-Citrulline => N-(L-Arginino)succinate. ATP + L-Citrulline + L-Aspartate <=> AMP + Diphosphate + N-(L-Arginino)succinate (R01954, EC 6.3.4.5). Catalysed by argininosuccinate synthase: D7I47_12525.
(5) N-(L-Arginino)succinate => L-Arginine. N-(L-Arginino)succinate <=> Fumarate + L-Arginine (R01086, EC 4.3.2.1). Catalysed by argininosuccinate lyase: argH (D7I47_14530).
(6) L-Arginine => CO2 + Ammonia. L-Arginine + 2 H2O <=> L-Ornithine + CO2 + 2 Ammonia (R13308, EC 3.5.3.27). Catalysed by arginine dihydrolase: D7I47_06540.

Ornithine biosynthesis, glutamate => ornithine (module M00028, complete in this genome)
(1) L-Glutamate => N-Acetyl-L-glutamate. Acetyl-CoA + L-Glutamate <=> CoA + N-Acetyl-L-glutamate (R00259, EC 2.3.1.1). Catalysed by amino-acid N-acetyltransferase: D7I47_04860; glutamate N-acetyltransferase / amino-acid N-acetyltransferase: argJ (D7I47_14555).
(2) N-Acetyl-L-glutamate => N-Acetyl-L-glutamate 5-phosphate. ATP + N-Acetyl-L-glutamate <=> ADP + N-Acetyl-L-glutamate 5-phosphate (R02649, EC 2.7.2.8). Catalysed by acetylglutamate kinase: argB (D7I47_14550).
(3) N-Acetyl-L-glutamate 5-phosphate => N-Acetyl-L-glutamate 5-semialdehyde. N-Acetyl-L-glutamate 5-semialdehyde + Orthophosphate + NADP+ <=> N-Acetyl-L-glutamate 5-phosphate + NADPH + H+ (R03443, EC 1.2.1.38). Catalysed by N-acetyl-gamma-glutamyl-phosphate reductase: D7I47_14560.
(4) N-Acetyl-L-glutamate 5-semialdehyde => N-Acetylornithine. N-Acetylornithine + 2-Oxoglutarate <=> N-Acetyl-L-glutamate 5-semialdehyde + L-Glutamate (R02283, EC 2.6.1.11). Catalysed by acetylornithine/N-succinyldiaminopimelate aminotransferase: D7I47_14545.
(5) N-Acetylornithine <=> L-Ornithine. N-Acetylornithine + L-Glutamate <=> L-Ornithine + N-Acetyl-L-glutamate (R02282, EC 2.3.1.35). Catalysed by glutamate N-acetyltransferase / amino-acid N-acetyltransferase: argJ.

Further reactions
- L-Arginine => L-Ornithine + Urea. L-Arginine + H2O <=> L-Ornithine + Urea (R00551, EC 3.5.3.1). Catalysed by arginase: D7I47_11275.
- L-Glutamate <=> Ammonia. L-Glutamate + NADP+ + H2O <=> 2-Oxoglutarate + Ammonia + NADPH + H+ (R00248, EC 1.4.1.4). Catalysed by glutamate dehydrogenase (NADP+): D7I47_12445.
- L-Glutamine => Ammonia. L-Glutamine + H2O <=> L-Glutamate + Ammonia (R00256, EC 3.5.1.2, 6.3.5.5). Catalysed by glutaminase: D7I47_09515; carbamoyl-phosphate synthase large subunit: D7I47_06595, D7I47_13105; carbamoyl-phosphate synthase small subunit: D7I47_13110; phosphoribosylformylglycinamidine synthase subunit PurQ / glutaminase: purQ (D7I47_05260).
- Urea => Ammonia + HCO3-. Urea + 2 H2O <=> HCO3- + 2 Ammonia (R13420, EC 3.5.1.5). Catalysed by urease subunit alpha: D7I47_03325; urease subunit beta: ureB (D7I47_03320); urease subunit gamma: D7I47_03315.

Modules complete in this genome
- Ornithine biosynthesis, glutamate => ornithine (M00028)
- Arginine biosynthesis, ornithine => arginine (M00844)
- Ornithine-ammonia cycle (M00978)
